Phosphatidylglycerol biosynthesis in Coniochaeta pulveracea

Class: Phospholipid metabolism. Proteins placed by automatic annotation (unreviewed entries).

Sub-pathway: phosphatidylglycerol from CDP-diacylglycerol
Step 1 of 2: CDP-diacylglycerol--glycerol-3-phosphate 1-phosphatidyltransferase (EC 2.7.8.5). Genes: PGS1 (DL546_006998, A0A420YB62)
  a CDP-1,2-diacyl-sn-glycerol + sn-glycerol 3-phosphate = a 1,2-diacyl-sn-glycero-3-phospho-(1'-sn-glycero-3'-phosphate) + CMP + H(+) [RHEA:12593]
